Organism: Pan troglodytes

Receptors in cell-cell communication lists:
- RXFP1: listed by ConnectomeDB2025; inferred from the human pair; PMID 24014093

Ligand: C1QTNF8